L-glutamate biosynthesis via GLT pathway in Anopheles quadriannulatus

Class: Amino-acid biosynthesis. Proteins placed by automatic annotation (unreviewed entries).

Sub-pathway: L-glutamate from 2-oxoglutarate and L-glutamine (NAD(+) route)
Step 1 of 1: glutamate synthase (NADH) (EC 1.4.1.14). Genes: AQUA000921 (A0A182WTR6)
  2 L-glutamate + NAD(+) = L-glutamine + 2-oxoglutarate + NADH + H(+) [RHEA:13753]
